One subsystem of 9755 (GEMsforTrophicLevels), a genome-scale metabolic model of Physeter macrocephalus: 59 reactions and 41 genes.

1. Linoleoyl Coenzyme A, Ferrocytochrome B5:Oxygen Oxidoreductase (6, 7 Cis-Dehydrogenating), EC 1.14.19.3
   H+ + linoleoyl-CoA + NADPH + O2 -> gamma-linolenoyl-CoA + 2 H2O + NADP+  (cytosol)
   Genes: LOC114487991 or FADS1 or ENSPCTG00005009534 or LOC102993101 or FADS3

2. HMR_2371, EC 2.3.1.199
   gamma-linolenoyl-CoA + H+ + malonyl-CoA -> 3-oxo-dihomo-gamma-linolenoyl-CoA + CO2 + CoA  (cytosol)
   Genes: ELOVL4 or ELOVL6 or ELOVL5 or ELOVL2 or ELOVL7 or ELOVL1
   Evidence: PMID 10970790

3. HMR 2374
   3-oxo-dihomo-gamma-linolenoyl-CoA + H+ + NADPH -> 3(S)-hydroxy-dihomo-gamma-linolenoyl-CoA + NADP+  (cytosol)

4. HMR 2376
   3(S)-hydroxy-dihomo-gamma-linolenoyl-CoA -> H2O + trans-2-cis,cis,cis-8,11,14-eicosatetraenoyl-CoA  (cytosol)

5. HMR_2378, EC 1.3.1.93
   H+ + NADPH + trans-2-cis,cis,cis-8,11,14-eicosatetraenoyl-CoA -> dihomo-gamma-linolenoyl-CoA + NADP+  (cytosol)
   Genes: TECRL or TECR
   Evidence: PMID 10970790

6. HMR 2380, EC 1.14.19.-
   dihomo-gamma-linolenoyl-CoA + H+ + NADPH + O2 -> arachidonyl-CoA + 2 H2O + NADP+  (cytosol)
   Genes: LOC114487991 or FADS1 or ENSPCTG00005009534 or LOC102993101 or FADS3

7. HMR_2383, EC 2.3.1.199
   arachidonyl-CoA + H+ + malonyl-CoA -> 3-oxo-docosa-7,10,13,16-all-cis-tetraenoyl-CoA + CO2 + CoA  (cytosol)
   Genes: ELOVL4 or ELOVL6 or ELOVL5 or ELOVL2 or ELOVL7 or ELOVL1
   Evidence: PMID 10970790

8. HMR_2387, EC 1.1.1.330
   3-oxo-docosa-7,10,13,16-all-cis-tetraenoyl-CoA + H+ + NADPH -> 3(S)-hydroxy-docosa-7,10,13,16-all-cis-tetraenoyl-CoA + NADP+  (cytosol)
   Genes: HSD17B12
   Evidence: PMID 10970790

9. HMR_2389, EC 4.2.1.134
   3(S)-hydroxy-docosa-7,10,13,16-all-cis-tetraenoyl-CoA -> (2E,7Z,10Z,13Z,16Z)-docosapentaenoyl-CoA + H2O  (cytosol)
   Genes: HIGD2A or HACD2 or HACD1 or HACD3 or HACD4
   Evidence: PMID 10970790

10. HMR 2391
   (2E,7Z,10Z,13Z,16Z)-docosapentaenoyl-CoA + H+ + NADPH -> (7Z,10Z,13Z,16Z)-docosatetraenoyl-CoA + NADP+  (cytosol)

11. HMR 2393
   (7Z,10Z,13Z,16Z)-docosatetraenoyl-CoA + H+ + NADPH + O2 -> (4Z,7Z,10Z,13Z,16Z)-docosapentaenoyl-CoA + 2 H2O + NADP+  (cytosol)

12. Very-Long-Chain 3-Oxoacyl Coenzyme A Synthase, EC 2.3.1.199
   (7Z,10Z,13Z,16Z)-docosatetraenoyl-CoA + H+ + malonyl-CoA -> 3-oxo-tetracosa-9,12,15,18-all-cis-tetraenoyl-CoA + CO2 + CoA  (cytosol)
   Genes: ELOVL4 or ELOVL6 or ELOVL5 or ELOVL2 or ELOVL7 or ELOVL1

13. HMR_2397, EC 1.1.1.330
   3-oxo-tetracosa-9,12,15,18-all-cis-tetraenoyl-CoA + H+ + NADPH -> 3(S)-hydroxy-tetracosa-12,15,18,21-all-cis-tetraenoyl-CoA + NADP+  (cytosol)
   Genes: HSD17B12
   Evidence: PMID 10970790

14. HMR_2399, EC 4.2.1.134
   3(S)-hydroxy-tetracosa-12,15,18,21-all-cis-tetraenoyl-CoA -> 2-trans-9,12,15,18-all-cis-tetracosapentaenoyl-CoA + H2O  (cytosol)
   Genes: HIGD2A or HACD2 or HACD1 or HACD3 or HACD4
   Evidence: PMID 10970790

15. HMR_2401, EC 1.3.1.93
   2-trans-9,12,15,18-all-cis-tetracosapentaenoyl-CoA + H+ + NADPH -> (9Z,12Z,15Z,18Z)-tetracosatetraenoyl-CoA + NADP+  (cytosol)
   Genes: TECRL or TECR
   Evidence: PMID 10970790

16. HMR 2403
   (9Z,12Z,15Z,18Z)-tetracosatetraenoyl-CoA + H+ + NADPH + O2 -> (6Z,9Z,12Z,15Z,18Z)-tetracosapentaenoyl-CoA + 2 H2O + NADP+  (cytosol)

17. HMR_2415, EC 2.3.1.199
   dihomo-gamma-linolenoyl-CoA + H+ + malonyl-CoA -> 3-oxo-docosa-cis,cis,cis-10,13,16-trienoyl-CoA + CO2 + CoA  (cytosol)
   Genes: ELOVL4 or ELOVL6 or ELOVL5 or ELOVL2 or ELOVL7 or ELOVL1
   Evidence: PMID 10970790

18. HMR_2417, EC 1.1.1.330
   3-oxo-docosa-cis,cis,cis-10,13,16-trienoyl-CoA + H+ + NADPH -> 3(S)-hydroxy-10,13,16-all-cis-docosatrienoyl-CoA + NADP+  (cytosol)
   Genes: HSD17B12
   Evidence: PMID 10970790

19. HMR_2419, EC 4.2.1.134
   3(S)-hydroxy-10,13,16-all-cis-docosatrienoyl-CoA -> H2O + trans,cis,cis,cis-2,10,13,16-docosatetraenoyl-CoA  (cytosol)
   Genes: HIGD2A or HACD2 or HACD1 or HACD3 or HACD4
   Evidence: PMID 10970790

20. HMR_2421, EC 1.3.1.93
   H+ + NADPH + trans,cis,cis,cis-2,10,13,16-docosatetraenoyl-CoA -> 10,13,16-docosatrienoyl-CoA + NADP+  (cytosol)
   Genes: TECRL or TECR
   Evidence: PMID 10970790

21. HMR_2408, EC 1.3.3.6
   (6Z,9Z,12Z,15Z,18Z)-tetracosapentaenoyl-CoA + O2 -> H2O2 + trans-2-all-cis-6,9,12,15,18-tetracosahexaenoyl-CoA  (peroxisome)
   Genes: ACOX1 or ACOX3
   Evidence: PMID 11734209

22. HMR_2409, EC 4.2.1.17
   H2O + trans-2-all-cis-6,9,12,15,18-tetracosahexaenoyl-CoA -> 3(S)-hydroxy-tetracosa-6,9,12,15,18-all-cis-pentaenoyl-CoA  (peroxisome)
   Genes: EHHADH and ECI2 and ECI1 and HADHA
   Evidence: PMID 11734209

23. HMR_2410, EC 1.1.1.35, 1.1.1.211
   3(S)-hydroxy-tetracosa-6,9,12,15,18-all-cis-pentaenoyl-CoA + NAD+ -> 3-oxo-all-cis-6,9,12,15,18-tetracosapentaenoyl-CoA + H+ + NADH  (peroxisome)
   Genes: HSD17B4 and LOC102974484 and EHHADH
   Evidence: PMID 11734209

24. HMR_2411, EC 2.3.1.16
   3-oxo-all-cis-6,9,12,15,18-tetracosapentaenoyl-CoA + CoA -> (4Z,7Z,10Z,13Z,16Z)-docosapentaenoyl-CoA + acetyl-CoA  (peroxisome)
   Genes: (LOC114484361 or MYO5B) and LOC102974484
   Evidence: PMID 11734209

25. HMR_3469, EC 2.3.1.16
   (4Z,7Z,10Z)-hexadecatrienoyl-CoA + acetyl-CoA <-> 3-oxo-(6Z,9Z,12Z)-octadecatrienoyl-CoA + CoA  (peroxisome)
   Genes: (LOC114484361 or MYO5B) and LOC102974484
   Evidence: PMID 10407780, 7775433

26. HMR_3468, EC 1.1.1.35, 1.1.1.211
   3(S)-hydroxy-(6Z,9Z,12Z)-octadecatrienoyl-CoA + NAD+ <-> 3-oxo-(6Z,9Z,12Z)-octadecatrienoyl-CoA + H+ + NADH  (peroxisome)
   Genes: HSD17B4 and LOC102974484 and EHHADH
   Evidence: PMID 10407780, 7775433

27. HMR_2423, EC 2.3.1.199
   H+ + linoleoyl-CoA + malonyl-CoA -> 3-oxoeicosa-cis,cis-11,14-dienoyl-CoA + CO2 + CoA  (cytosol)
   Genes: ELOVL4 or ELOVL6 or ELOVL5 or ELOVL2 or ELOVL7 or ELOVL1
   Evidence: PMID 10970790

28. HMR_2426, EC 1.1.1.330
   3-oxoeicosa-cis,cis-11,14-dienoyl-CoA + H+ + NADPH -> (3S)-hydroxy-eicosa-cis,cis-11,14-dienoyl-CoA + NADP+  (cytosol)
   Genes: HSD17B12
   Evidence: PMID 10970790

29. HMR_2428, EC 4.2.1.134
   (3S)-hydroxy-eicosa-cis,cis-11,14-dienoyl-CoA -> H2O + trans,cis,cis-2,11,14-eicosatrienoyl-CoA  (cytosol)
   Genes: HIGD2A or HACD2 or HACD1 or HACD3 or HACD4
   Evidence: PMID 10970790

30. HMR_2430, EC 1.3.1.93
   H+ + NADPH + trans,cis,cis-2,11,14-eicosatrienoyl-CoA -> (11Z,14Z)-eicosadienoyl-CoA + NADP+  (cytosol)
   Genes: TECRL or TECR
   Evidence: PMID 10970790

31. Very-Long-Chain 3-Oxoacyl Coenzyme A Synthase, EC 2.3.1.199
   (11Z,14Z)-eicosadienoyl-CoA + H+ + malonyl-CoA -> 3-oxodocasa-cis,cis-13,16-dienoyl-CoA + CO2 + CoA  (cytosol)
   Genes: ELOVL4 or ELOVL6 or ELOVL5 or ELOVL2 or ELOVL7 or ELOVL1
   Evidence: PMID 10970790

32. Very-Long-Chain 3-Oxoacyl Coenzyme A Reductase, EC 1.1.1.330
   3-oxodocasa-cis,cis-13,16-dienoyl-CoA + H+ + NADPH -> (3S)-hydroxy-docasa-cis,cis-13,16-dienoyl-CoA + NADP+  (cytosol)
   Genes: HSD17B12
   Evidence: PMID 10970790

33. Very-Long-Chain (3R)-3-Hydroxyacyl Coenzyme A Dehydratase, EC 4.2.1.134
   (3S)-hydroxy-docasa-cis,cis-13,16-dienoyl-CoA -> H2O + trans,cis,cis-2,13,16-docasatrienoyl-CoA  (cytosol)
   Genes: HIGD2A or HACD2 or HACD1 or HACD3 or HACD4
   Evidence: PMID 10970790

34. Very-Long-Chain Enoyl Coenzyme A Reductase, EC 1.3.1.93
   H+ + NADPH + trans,cis,cis-2,13,16-docasatrienoyl-CoA -> (13Z,16Z)-docosadienoyl-CoA + NADP+  (cytosol)
   Genes: TECRL or TECR
   Evidence: PMID 10970790

35. HMR_3444, EC 1.3.8.7, 1.3.8.8, 1.3.8.9, 1.3.99.-
   arachidonyl-CoA + FAD -> 2-trans-cis,cis,cis,cis-4,8,11,14-eicosapentaenoyl-CoA + FADH2  (mitochondria)
   Genes: ACADL or ACADVL or ACADM or ACAD9
   Evidence: PMID 10407780, 7775433

36. HMR_3445, EC 5.3.3.8
   2-trans-cis,cis,cis,cis-4,8,11,14-eicosapentaenoyl-CoA -> trans-3-cis-5,8,11,14-eicosapentaenoyl-CoA  (mitochondria)
   Genes: ECI2 or ECI1
   Evidence: PMID 7775433, 10407780

37. 2, 4-Dienoyl Coenzyme A Reductase (NADPH), EC 1.3.1.34
   2-trans-cis,cis,cis,cis-4,8,11,14-eicosapentaenoyl-CoA + H+ + NADPH -> NADP+ + trans-3-cis-8,11,14-eicosatetraenoyl-CoA  (mitochondria)
   Genes: DECR1 or DECR2
   Evidence: PMID 10407780, 7775433

38. Dodecenoyl Coenzyme A Isomerase, EC 5.3.3.8, 5.3.3.-
   trans-3-cis-8,11,14-eicosatetraenoyl-CoA -> trans-2-cis,cis,cis-8,11,14-eicosatetraenoyl-CoA  (mitochondria)
   Genes: ECI2 or ECH1 or ECI1
   Evidence: PMID 10407780, 7775433

39. Enoyl Coenzyme A Hydratase, EC 4.2.1.17
   H2O + trans-2-cis,cis,cis-8,11,14-eicosatetraenoyl-CoA -> 3(S)-hydroxy-dihomo-gamma-linolenoyl-CoA  (mitochondria)
   Genes: EHHADH and ECHS1 and HADHA
   Evidence: PMID 7775433, 10407780, 10970790

40. 3-Hydroxyacyl Coenzyme A Dehydrogenase, EC 1.1.1.35, 1.1.1.211
   3(S)-hydroxy-dihomo-gamma-linolenoyl-CoA + NAD+ -> 3-oxo-dihomo-gamma-linolenoyl-CoA + H+ + NADH  (mitochondria)
   Genes: HADH and HSD17B10 and HADHA
   Evidence: PMID 7775433, 10407780, 10970790

41. Medium-Chain Acyl Coenzyme A Dehydrogenase, EC 1.3.8.7, 1.3.8.8, 1.3.8.9, 1.3.99.-
   dihomo-gamma-linolenoyl-CoA + FAD -> FADH2 + trans-2-cis,cis,cis-8,11,14-eicosatetraenoyl-CoA  (mitochondria)
   Genes: ACADL or ACADVL or ACADM or ACAD9

42. Medium-Chain Acyl Coenzyme A Dehydrogenase, EC 1.3.8.7, 1.3.8.8, 1.3.8.9, 1.3.99.-
   FAD + gamma-linolenoyl-CoA -> (2E,6Z,9Z,12Z)-octadecatetraenoyl-CoA + FADH2  (mitochondria)
   Genes: ACADL or ACADVL or ACADM or ACAD9
   Evidence: PMID 10407780, 7775433

43. Enoyl Coenzyme A Hydratase, EC 4.2.1.17
   (2E,6Z,9Z,12Z)-octadecatetraenoyl-CoA + H2O -> 3(S)-hydroxy-(6Z,9Z,12Z)-octadecatrienoyl-CoA  (mitochondria)
   Genes: EHHADH and ECHS1 and HADHA
   Evidence: PMID 10407780, 7775433

44. 3-Hydroxyacyl Coenzyme A Dehydrogenase, EC 1.1.1.35, 1.1.1.211
   3(S)-hydroxy-(6Z,9Z,12Z)-octadecatrienoyl-CoA + NAD+ <-> 3-oxo-(6Z,9Z,12Z)-octadecatrienoyl-CoA + H+ + NADH  (mitochondria)
   Genes: HADH and HSD17B10 and HADHA
   Evidence: PMID 10407780, 7775433

45. Acetyl Coenzyme A C-Acyltransferase, EC 2.3.1.16, 1.1.1.211
   (4Z,7Z,10Z)-hexadecatrienoyl-CoA + acetyl-CoA <-> 3-oxo-(6Z,9Z,12Z)-octadecatrienoyl-CoA + CoA  (mitochondria)
   Genes: HADHB and ACAA2 and HADHA
   Evidence: PMID 10407780, 7775433

46. Medium-Chain Acyl Coenzyme A Dehydrogenase, EC 1.3.8.7, 1.3.8.8, 1.3.8.9, 1.3.99.-
   (4Z,7Z,10Z)-hexadecatrienoyl-CoA + O2 -> (2E,4Z,7Z,10Z)-hexadecatetraenoyl-CoA + H2O2  (mitochondria)
   Genes: ACADL or ACADVL or ACADM or ACAD9
   Evidence: PMID 10407780, 7775433

47. 2, 4-Dienoyl Coenzyme A Reductase (NADPH), EC 1.3.1.34
   (2E,4Z,7Z,10Z)-hexadecatetraenoyl-CoA + H+ + NADPH <-> (3Z,7Z,10Z)-hexadecatrienoyl-CoA + NADP+  (mitochondria)
   Genes: DECR1 or DECR2
   Evidence: PMID 10407780, 7775433

48. HMR_3458, EC 5.3.3.8
   (3Z,7Z,10Z)-hexadecatrienoyl-CoA -> trans,cis,cis-2,7,10-hexadecatrienoyl-CoA  (mitochondria)
   Genes: ECI2 or ECI1
   Evidence: PMID 10407780, 7775433

49. HMR_3459, EC 1.3.3.6
   arachidonyl-CoA + O2 -> 2-trans-cis,cis,cis,cis-4,8,11,14-eicosapentaenoyl-CoA + H2O2  (peroxisome)
   Genes: ACOX1 or ACOX3
   Evidence: PMID 10407780, 7775433

50. HMR_3460, EC 5.3.3.8
   2-trans-cis,cis,cis,cis-4,8,11,14-eicosapentaenoyl-CoA -> trans-3-cis-5,8,11,14-eicosapentaenoyl-CoA  (peroxisome)
   Genes: EHHADH and ECI2 and ECI1 and HADHA
   Evidence: PMID 7775433, 10407780

51. HMR_3461, EC 1.3.1.34
   2-trans-cis,cis,cis,cis-4,8,11,14-eicosapentaenoyl-CoA + H+ + NADPH -> NADP+ + trans-3-cis-8,11,14-eicosatetraenoyl-CoA  (peroxisome)
   Genes: DECR1 or DECR2
   Evidence: PMID 10407780, 7775433

52. HMR_3462, EC 5.3.3.8
   trans-3-cis-8,11,14-eicosatetraenoyl-CoA -> trans-2-cis,cis,cis-8,11,14-eicosatetraenoyl-CoA  (peroxisome)
   Genes: EHHADH and ECI2 and ECI1 and HADHA
   Evidence: PMID 10407780, 7775433

53. HMR_3463, EC 4.2.1.17
   H2O + trans-2-cis,cis,cis-8,11,14-eicosatetraenoyl-CoA -> 3(S)-hydroxy-dihomo-gamma-linolenoyl-CoA  (peroxisome)
   Genes: EHHADH and ECI2 and ECI1 and HADHA
   Evidence: PMID 7775433, 10407780, 10970790

54. HMR_3464, EC 1.1.1.35, 1.1.1.211
   3(S)-hydroxy-dihomo-gamma-linolenoyl-CoA + NAD+ -> 3-oxo-dihomo-gamma-linolenoyl-CoA + H+ + NADH  (peroxisome)
   Genes: HSD17B4 and LOC102974484 and EHHADH
   Evidence: PMID 7775433, 10407780, 10970790

55. HMR_3466, EC 1.3.3.6
   gamma-linolenoyl-CoA + O2 -> (2E,6Z,9Z,12Z)-octadecatetraenoyl-CoA + H2O2  (peroxisome)
   Genes: ACOX1 or ACOX3
   Evidence: PMID 10407780, 7775433

56. HMR_3467, EC 4.2.1.17
   (2E,6Z,9Z,12Z)-octadecatetraenoyl-CoA + H2O -> 3(S)-hydroxy-(6Z,9Z,12Z)-octadecatrienoyl-CoA  (peroxisome)
   Genes: EHHADH and ECI2 and ECI1 and HADHA
   Evidence: PMID 10407780, 7775433

57. HMR_3470, EC 1.3.3.6
   (4Z,7Z,10Z)-hexadecatrienoyl-CoA + O2 -> (2E,4Z,7Z,10Z)-hexadecatetraenoyl-CoA + H2O2  (peroxisome)
   Genes: ACOX1 or ACOX3
   Evidence: PMID 10407780, 7775433

58. HMR_3471, EC 1.3.1.34
   (2E,4Z,7Z,10Z)-hexadecatetraenoyl-CoA + H+ + NADPH <-> (3Z,7Z,10Z)-hexadecatrienoyl-CoA + NADP+  (peroxisome)
   Genes: DECR1 or DECR2
   Evidence: PMID 10407780, 7775433

59. HMR_3472, EC 5.3.3.8
   (3Z,7Z,10Z)-hexadecatrienoyl-CoA -> trans,cis,cis-2,7,10-hexadecatrienoyl-CoA  (peroxisome)
   Genes: EHHADH and ECI2 and ECI1 and HADHA
   Evidence: PMID 10407780, 7775433

Subsystem: Omega-6 fatty acid metabolism